# RNA processing > pre-RNA splicing > spliceosome-associated non-snRNP MOS4-associated complex (MAC) > associated components > component CRN/MAC10

Organism: Marchantia polymorpha
Source: MapMan bin assignment (MapMan store resource 538)

Genes assigned to this bin (1):
- mapoly0060s0046

Identifier: 16.1.3.2.6
Parent bin: RNA processing > pre-RNA splicing > spliceosome-associated non-snRNP MOS4-associated complex (MAC) > associated components
